Tyrosine metabolism in Prosthecochloris aestuarii DSM 271
Subsystem of EMBL GEMs Prosthecochloris aestuarii DSM 271, a genome-scale metabolic model of Prosthecochloris aestuarii DSM 271. It holds 3 reactions and 1 gene.
The model file names no subsystems; reactions are grouped by the subsystem or pathway that their identifiers have in BiGG, VMH, KEGG or MetaCyc, so a group may be only a fragment of its pathway.

- H2O + NAD+ + 2-Hydroxy-5-carboxymethylmuconate-Semialdehyde -> 2 H+ + NADH + 5-Carboxymethyl-2-hydroxymuconate in the cytosol. 4 carboxy 2 hydroxymuconate 6 semialdehyde dehydrogenase (EC 1.2.1.60), no gene assigned.
- 2-Hydroxyhepta-2-4-dienedioate <-> 2-Oxohept-3-ene-1,7-dioate in the cytosol. 2-hydroxyhepta-2,4-diene-1,7-dioate isomerase, encoded by WP_012505615.1.
- H2O + 2-Oxohept-3-ene-1,7-dioate -> 2,4-Dihydroxyhept-2-enedioate in the cytosol. 2-oxo-hept-3-ene-1,7-dioate hydratase (EC 4.2.1.-), no gene assigned.